Serotonin biosynthesis in Propithecus coquereli

Class: Aromatic compound metabolism. Proteins placed by automatic annotation (unreviewed entries).

Sub-pathway: serotonin from L-tryptophan
Step 1 of 2: tryptophan 5-monooxygenase (EC 1.14.16.4). Genes: ENSPCOG00000022787.1 (A0A2K6G5L2), ENSPCOG00000025720.1 (A0A2K6GK83)
  (6R)-L-erythro-5,6,7,8-tetrahydrobiopterin + L-tryptophan + O2 = 5-hydroxy-L-tryptophan + (4aS,6R)-4a-hydroxy-L-erythro-5,6,7,8-tetrahydrobiopterin [RHEA:16709]
